Tricarboxylic acid cycle in Kangiella spongicola

Class: Carbohydrate metabolism. Proteins placed by automatic annotation (unreviewed entries).

Sub-pathway: isocitrate from oxaloacetate
Step 1 of 2: citrate synthase (unknown stereospecificity) (EC 2.3.3.16); citrate (Si)-synthase (EC 2.3.3.1). Genes: gltA (DL796_09690, A0A318D6Y8)
  oxaloacetate + acetyl-CoA + H2O = citrate + CoA + H(+) [RHEA:16845]
Step 1 of 2: citrate synthase (unknown stereospecificity) (EC 2.3.3.16); citrate (Si)-synthase (EC 2.3.3.1); 2-methylcitrate synthase (EC 2.3.3.5). Genes: DL796_09270 (A0A318D164)
  oxaloacetate + acetyl-CoA + H2O = citrate + CoA + H(+) [RHEA:16845]
  propanoyl-CoA + oxaloacetate + H2O = (2S,3S)-2-methylcitrate + CoA + H(+) [RHEA:23780]
Step 2 of 2: aconitate hydratase (EC 4.2.1.3). Genes: acnA (DL796_01935, A0A318DET6)
  citrate = D-threo-isocitrate [RHEA:10336]
Step 2 of 2: aconitate hydratase (EC 4.2.1.3); 2-methylisocitrate dehydratase (EC 4.2.1.99). Genes: acnB (DL796_11585, A0A318D3L4)
  citrate = D-threo-isocitrate [RHEA:10336]
  (2S,3R)-3-hydroxybutane-1,2,3-tricarboxylate = 2-methyl-cis-aconitate + H2O [RHEA:17941]

Sub-pathway: succinate from succinyl-CoA (ligase route)
Step 1 of 1: succinate--CoA ligase (ADP-forming) (EC 6.2.1.5); succinate--CoA ligase (GDP-forming) (EC 6.2.1.4). Genes: sucD (DL796_09730, A0A318D420), sucC (DL796_09725, A0A318D603)
  succinate + ATP + CoA = succinyl-CoA + ADP + phosphate [RHEA:17661]
  GTP + succinate + CoA = succinyl-CoA + GDP + phosphate [RHEA:22120]

Sub-pathway: fumarate from succinate (eukaryal route)
Step 1 of 1: succinate dehydrogenase (EC 1.3.5.1). Genes: DL796_09705 (A0A318D047)
  a quinone + succinate = fumarate + a quinol [RHEA:40523]

Not placed at a step:
Other members. Genes: sdhD (DL796_09700, A0A318D8Y7)
